Pyridoxal 5'-phosphate salvage in Ferruginivarius sediminum

Class: Cofactor metabolism. Proteins placed by automatic annotation (unreviewed entries).

Sub-pathway: pyridoxal 5'-phosphate from pyridoxine 5'-phosphate
Step 1 of 1: pyridoxal 5'-phosphate synthase (EC 1.4.3.5). Genes: pdxH (DRB17_07860, A0A369TB61)
  pyridoxine 5'-phosphate + O2 = pyridoxal 5'-phosphate + H2O2 [RHEA:15149]
  pyridoxamine 5'-phosphate + O2 + H2O = pyridoxal 5'-phosphate + H2O2 + NH4(+) [RHEA:15817]
